UMP biosynthesis via de novo pathway in Methylotuvimicrobium buryatense

Class: Pyrimidine metabolism. Proteins placed by automatic annotation (unreviewed entries).

Sub-pathway: (S)-dihydroorotate from bicarbonate
Step 1 of 3: carbamoyl-phosphate synthase (glutamine-hydrolyzing) (EC 6.3.5.5); glutaminase (EC 3.5.1.2). Genes: carA (EQU24_09480, A0A4P9UMP5)
  hydrogencarbonate + L-glutamine + 2 ATP + H2O = carbamoyl phosphate + L-glutamate + 2 ADP + phosphate + 2 H(+) [RHEA:18633]
  L-glutamine + H2O = L-glutamate + NH4(+) [RHEA:15889]
Step 1 of 3: carbamoyl-phosphate synthase (glutamine-hydrolyzing) (EC 6.3.5.5); carbamoyl-phosphate synthase (ammonia) (EC 6.3.4.16). Genes: carB (EQU24_09485, A0A4P9UMH6)
  hydrogencarbonate + L-glutamine + 2 ATP + H2O = carbamoyl phosphate + L-glutamate + 2 ADP + phosphate + 2 H(+) [RHEA:18633]
  hydrogencarbonate + NH4(+) + 2 ATP = carbamoyl phosphate + 2 ADP + phosphate + 2 H(+) [RHEA:18029]
Step 2 of 3: aspartate carbamoyltransferase (EC 2.1.3.2). Genes: pyrB (EQU24_21050, A0A4P9UUZ7)
  carbamoyl phosphate + L-aspartate = N-carbamoyl-L-aspartate + phosphate + H(+) [RHEA:20013]
Step 3 of 3: dihydroorotase (EC 3.5.2.3). Genes: pyrC (EQU24_09735, A0A4P9UPK1)
  (S)-dihydroorotate + H2O = N-carbamoyl-L-aspartate + H(+) [RHEA:24296]

Sub-pathway: orotate from (S)-dihydroorotate (quinone route)
Step 1 of 1: dihydroorotate dehydrogenase (quinone) (EC 1.3.5.2). Genes: pyrD (EQU24_02985, A0A4P9UJX9)
  (S)-dihydroorotate + a quinone = orotate + a quinol [RHEA:30187]

Sub-pathway: UMP from orotate
Step 1 of 2: orotate phosphoribosyltransferase (EC 2.4.2.10). Genes: pyrE (EQU24_00870, A0A4P9UNB1)
  orotidine 5'-phosphate + diphosphate = orotate + 5-phospho-alpha-D-ribose 1-diphosphate [RHEA:10380]
Step 2 of 2: orotidine-5'-phosphate decarboxylase (EC 4.1.1.23). Genes: pyrF (EQU24_02800, A0A4P9UP41)
  orotidine 5'-phosphate + H(+) = UMP + CO2 [RHEA:11596]
